Organism: Oryza alta
Source: MapMan bin assignment (PLAZA 5.0)

Genes assigned to this bin (2):
- GWHGAZTO071527
- GWHGAZTO019877

MapMan bin: Lipid metabolism > sphingolipid biosynthesis > ceramide kinase
Identifier: 5.4.13
Parent bin: Lipid metabolism > sphingolipid biosynthesis
